A KEGG organism pathway
Organism: Anoxybacillus sp. PDR2 (Prokaryotes > Bacteria > Bacilli > Anoxybacillus)
Derived from the reference map by orthology, which does not show that the pathway is active here.

[Reaction sequence 1]
1. 5-Phospho-alpha-D-ribose 1-diphosphate <=> 1-(5-Phospho-D-ribosyl)-ATP. 1-(5-Phospho-D-ribosyl)-ATP + Diphosphate <=> ATP + 5-Phospho-alpha-D-ribose 1-diphosphate (R01071, EC 2.4.2.17). Catalysed by ATP phosphoribosyltransferase: GRQ40_16275; ATP phosphoribosyltransferase regulatory subunit: GRQ40_16280.
2. 1-(5-Phospho-D-ribosyl)-ATP => Phosphoribosyl-AMP. 1-(5-Phospho-D-ribosyl)-ATP + H2O <=> Phosphoribosyl-AMP + Diphosphate (R04035, EC 3.6.1.31). Catalysed by phosphoribosyl-AMP cyclohydrolase / phosphoribosyl-ATP pyrophosphohydrolase: GRQ40_16245.
3. Phosphoribosyl-AMP => 5-(5-Phospho-D-ribosylaminoformimino)-1-(5-phosphoribosyl)-imidazole-4-carboxamide. Phosphoribosyl-AMP + H2O <=> 5-(5-Phospho-D-ribosylaminoformimino)-1-(5-phosphoribosyl)-imidazole-4-carboxamide (R04037, EC 3.5.4.19). Catalysed by phosphoribosyl-AMP cyclohydrolase / phosphoribosyl-ATP pyrophosphohydrolase: GRQ40_16245.
4. 5-(5-Phospho-D-ribosylaminoformimino)-1-(5-phosphoribosyl)-imidazole-4-carboxamide <=> N-(5'-Phospho-D-1'-ribulosylformimino)-5-amino-1-(5''-phospho-D-ribosyl)-4-imidazolecarboxamide (R04640, EC 5.3.1.16). Catalysed by phosphoribosylformimino-5-aminoimidazole carboxamide ribotide isomerase: hisA (GRQ40_16255).
5. N-(5'-Phospho-D-1'-ribulosylformimino)-5-amino-1-(5''-phospho-D-ribosyl)-4-imidazolecarboxamide => D-erythro-1-(Imidazol-4-yl)glycerol 3-phosphate. N-(5'-Phospho-D-1'-ribulosylformimino)-5-amino-1-(5''-phospho-D-ribosyl)-4-imidazolecarboxamide + L-Glutamine <=> D-erythro-1-(Imidazol-4-yl)glycerol 3-phosphate + 1-(5'-Phosphoribosyl)-5-amino-4-imidazolecarboxamide + L-Glutamate (R04558, EC 4.3.2.10). Catalysed by imidazole glycerol-phosphate synthase subunit HisF: hisF (GRQ40_16250); imidazole glycerol-phosphate synthase subunit HisH: hisH (GRQ40_16260).
6. D-erythro-1-(Imidazol-4-yl)glycerol 3-phosphate => 3-(Imidazol-4-yl)-2-oxopropyl phosphate. D-erythro-1-(Imidazol-4-yl)glycerol 3-phosphate <=> 3-(Imidazol-4-yl)-2-oxopropyl phosphate + H2O (R03457, EC 4.2.1.19). Catalysed by imidazoleglycerol-phosphate dehydratase: hisB (GRQ40_16265).
7. 3-(Imidazol-4-yl)-2-oxopropyl phosphate <=> L-Histidinol phosphate. L-Histidinol phosphate + 2-Oxoglutarate <=> 3-(Imidazol-4-yl)-2-oxopropyl phosphate + L-Glutamate (R03243, EC 2.6.1.9). Catalysed by histidinol-phosphate aminotransferase: GRQ40_11760.
8. L-Histidinol phosphate => L-Histidinol. L-Histidinol phosphate + H2O <=> L-Histidinol + Orthophosphate (R03013, EC 3.1.3.15). Catalysed by histidinol-phosphatase (PHP family): GRQ40_12045, hisJ (GRQ40_14715).
9. L-Histidinol => L-Histidinal. L-Histidinol + NAD+ <=> L-Histidinal + NADH + H+ (R03012, EC 1.1.1.23). Catalysed by histidinol dehydrogenase: hisD (GRQ40_16270).
10. L-Histidinal => L-Histidine. L-Histidinal + H2O + NAD+ <=> L-Histidine + NADH + H+ (R01163, EC 1.1.1.23). Catalysed by histidinol dehydrogenase: hisD.

[Reaction sequence 2 (genes listed for only part of it)]
1. L-Histidine => Urocanate. L-Histidine <=> Urocanate + Ammonia (R01168, EC 4.3.1.3). Catalysed by histidine ammonia-lyase: hutH (GRQ40_02435).
2. Urocanate => 4-Imidazolone-5-propanoate. 4-Imidazolone-5-propanoate <=> Urocanate + H2O (R02914, EC 4.2.1.49). Catalysed by urocanate hydratase: hutU (GRQ40_02440).
3. 4-Imidazolone-5-propanoate => N-Formimino-L-glutamate. 4-Imidazolone-5-propanoate + H2O <=> N-Formimino-L-glutamate (R02288, EC 3.5.2.7). Catalysed by imidazolonepropionase: GRQ40_02445.
4. N-Formimino-L-glutamate => N-Formyl-L-glutamate. Reaction R02286. No gene is listed for this step.
5. N-Formyl-L-glutamate => L-Glutamate. Reaction R00525. No gene is listed for this step.
Alternative to steps 4-5: N-Formimino-L-glutamate => L-Glutamate. N-Formimino-L-glutamate + H2O <=> L-Glutamate + Formamide (R02285, EC 3.5.3.8). Catalysed by formiminoglutamase: hutG (GRQ40_10895).

[Further reactions]
Imidazole-4-acetaldehyde => Imidazole-4-acetate. Imidazole-4-acetaldehyde + NAD+ + H2O <=> Imidazole-4-acetate + NADH + H+ (R04065, EC 1.2.1.3). Catalysed by aldehyde dehydrogenase (NAD+): GRQ40_10635.
N-Methylhistamine => Methylimidazole acetaldehyde. N-Methylhistamine + H2O + Oxygen <=> Methylimidazole acetaldehyde + Ammonia + Hydrogen peroxide (R04674, EC 1.4.3.4). Catalysed by monoamine oxidase: GRQ40_10055.

This pathway is Histidine metabolism - Anoxybacillus sp. PDR2.
KEGG pathway and00340
Class: Metabolism > Amino acid metabolism

[Modules complete in this genome]
Histidine biosynthesis, PRPP => histidine (M00026)
Histidine degradation, histidine => N-formiminoglutamate => glutamate (M00045)
